EMBL GEMs Vibrio xiamenensis CGMCC 1 10228: Pyruvate metabolism
Organism: Vibrio xiamenensis CGMCC 1 10228
13 reactions and 21 genes.
The model file names no subsystems; reactions are grouped by the subsystem or pathway that their identifiers have in BiGG, VMH, KEGG or MetaCyc, so a group may be only a fragment of its pathway.

reaction | equation | compartment | EC | gene rule | PMID
ACKr: Acetate kinase | Acetate + ATP <=> Acetyl phosphate + ADP | cytosol | 2.7.2.15 | WP_093269142.1 or WP_093271006.1 or WP_093271612.1 or WP_093279107.1 | -
PTAr: Phosphotransacetylase | Acetyl-CoA + Phosphate <=> Acetyl phosphate + CoA | cytosol | 2.3.1.8 | WP_093269145.1 | -
ACS: Acetyl-CoA synthetase | Acetate + ATP + CoA => Acetyl-CoA + AMP + Diphosphate | cytosol | 6.2.1.1 | WP_093272782.1 or WP_093274152.1 | -
ACALD: Acetaldehyde dehydrogenase (acetylating) | Acetaldehyde + CoA + NAD+ <=> Acetyl-CoA + H+ + NADH | cytosol | 1.2.1.10 | WP_093272016.1 | -
ADHEr: Acetaldehyde dehydrogenase | Acetyl-CoA + 2 H+ + 2 NADH => CoA + Ethanol + 2 NAD+ | cytosol | - | WP_093272016.1 | -
ALCD2x: Alcohol dehydrogenase (ethanol) | Ethanol + NAD+ <=> Acetaldehyde + H+ + NADH | cytosol | 1.1.1.71 | WP_093268567.1 or WP_093269172.1 or WP_093272016.1 or WP_093273113.1 | -
ALCD2ir: Alcohol dehydrogenase  reverse rxn  acetaldehyde   ethanol | Acetaldehyde + H+ + NADH => Ethanol + NAD+ | cytosol | 1.1.1.71 | WP_093269172.1 or WP_093273113.1 | -
ALR3: Aldose reductase (acetol) | Acetol + H+ + NADPH => (S)-Propane-1,2-diol + NADP+ | cytosol | - | WP_093279112.1 | -
DMALRED: (S)-Malate:(acceptor) oxidoreductase | FAD + L-Malate => FADH2 + Oxaloacetate | cytosol | 1.1.5.4 | WP_093276232.1 | -
OAADC: Oxaloacetate decarboxylase | H+ + Oxaloacetate => CO2 + Pyruvate | cytosol | 4.1.1.3 | WP_093270042.1 or (WP_093272108.1 and WP_093272110.1 and WP_093272113.1) | -
LDH_D: D-lactate dehydrogenase | D-Lactate + NAD+ <=> H+ + NADH + Pyruvate | cytosol | 1.1.1.28 | WP_093273546.1 | -
PFL: Pyruvate formate lyase | CoA + Pyruvate => Acetyl-CoA + Formate | cytosol | 2.3.1.54 | WP_093268215.1 or WP_093269043.1 or (WP_093268215.1 and WP_093269054.1) or (WP_093269043.1 and WP_093269054.1) or (WP_093268215.1 and WP_093269043.1 and WP_093269054.1) | -
LALDO: D-Lactaldehyde NAD+ oxidoreductase (glutathione-formylating) | Reduced glutathione + D-Lactaldehyde + NAD+ <=> H+ + (R)-S-Lactoylglutathione + NADH | cytosol | - | - | -

Genes: WP_093272016.1, WP_093269142.1, WP_093271006.1, WP_093271612.1, WP_093279107.1, WP_093272782.1, WP_093274152.1, WP_093269172.1, WP_093273113.1, WP_093268567.1, WP_093279112.1, WP_093276232.1, WP_093273546.1, WP_093270042.1, WP_093272108.1, WP_093272110.1, WP_093272113.1, WP_093268215.1, WP_093269043.1, WP_093269054.1, WP_093269145.1